MapMan bin: Cell cycle organisation > cell cycle control > cyclin-dependent regulation > cyclin-dependent protein kinase inhibitor activities
Species: Panicum hallii
Database: MapMan bin assignment (PLAZA 5.0)
Identifier: 13.1.1.3
Parent bin: Cell cycle organisation > cell cycle control > cyclin-dependent regulation
Child terms with annotated genes: Cell cycle organisation > cell cycle control > cyclin-dependent regulation > cyclin-dependent protein kinase inhibitor activities > inhibitor (KRP/ICK) (7); Cell cycle organisation > cell cycle control > cyclin-dependent regulation > cyclin-dependent protein kinase inhibitor activities > inhibitor (SIM) (9)

Cell cycle organisation > cell cycle control > cyclin-dependent regulation > cyclin-dependent protein kinase inhibitor activities > inhibitor (KRP/ICK) (7):
- Pahal.1G408000
- Pahal.2G290900
- Pahal.4G250200
- Pahal.8G232100
- Pahal.9G222400
- Pahal.9G591700
- Pahal.9G612400

Cell cycle organisation > cell cycle control > cyclin-dependent regulation > cyclin-dependent protein kinase inhibitor activities > inhibitor (SIM) (9):
Pahal.9G396400 Pahal.4G057100 Pahal.3G073400 Pahal.6G269933 Pahal.9G029400 Pahal.1G056200 Pahal.5G093700 Pahal.1G025600 Pahal.2G319800
